EMBL GEMs Dictyoglomus turgidum DSM 6724: Amino acids and related molecules
Organism: Dictyoglomus turgidum DSM 6724
8 reactions and 6 genes.
The model file names no subsystems; reactions are grouped by the subsystem or pathway that their identifiers have in BiGG, VMH, KEGG or MetaCyc, so a group may be only a fragment of its pathway.

1. Dihydroxy acid dehydratase  2 3 dihydroxy 3 methylpentanoate
   (R)-2,3-Dihydroxy-3-methylpentanoate => H2O + R 2 Oxo 3 methylpentanoate  (cytosol)
   Genes: YP_002353641.1

2. Isoleucine dehydrogenase, EC 1.4.1.20, 1.4.1.9
   H2O + L-Isoleucine + Nicotinamide adenine dinucleotide <=> H+ + Nicotinamide adenine dinucleotide - reduced + Ammonium + R 2 Oxo 3 methylpentanoate  (cytosol)

3. Imidazoleglycerol phosphate dehydratase, EC 4.2.1.19
   D-erythro-1-(Imidazol-4-yl)glycerol 3-phosphate + H+ => H2O + 3-(Imidazol-4-yl)-2-oxopropyl phosphate  (cytosol)
   Genes: YP_002353016.1

4. Histidinol phosphate transaminase, EC 2.6.1.9
   L-Glutamate + 3-(Imidazol-4-yl)-2-oxopropyl phosphate => 2-Oxoglutarate + H+ + L-Histidinol phosphate  (cytosol)
   Genes: YP_002353017.1

5. Ornithine transacetylase, EC 2.3.1.35
   N2-Acetyl-L-ornithine + L-Glutamate <=> N-Acetyl-L-glutamate + L Ornithine  (cytosol)
   Genes: YP_002353671.1

6. Ornithine carbamoyltransferase, EC 2.1.3.3
   Carbamoyl phosphate + L Ornithine <=> L-Citrulline + H+ + Phosphate  (cytosol)
   Genes: YP_002353676.1

7. Phosphoribosyl AMP cyclohydrolase, EC 3.5.4.19
   H+ + H2O + 1-(5-Phosphoribosyl)-AMP => 1-(5-Phosphoribosyl)-5-[(5-phosphoribosylamino)methylideneamino]imidazole-4-carboxamide  (cytosol)
   Genes: YP_002353020.1

8. 5 deoxyribos 5 ylhomocysteinase, EC 4.4.1.21
   H2O + S-Ribosyl-L-homocysteine => L-Homocysteine + D-Ribose  (cytosol)